CMP-3-deoxy-D-manno-octulosonate biosynthesis in Acinetobacter equi

Class: Nucleotide-sugar biosynthesis. Proteins placed by automatic annotation (unreviewed entries).

Sub-pathway: CMP-3-deoxy-D-manno-octulosonate from 3-deoxy-D-manno-octulosonate and CTP
Step 1 of 1: 3-deoxy-manno-octulosonate cytidylyltransferase (EC 2.7.7.38). Genes: kdsB (AOY20_10840, A0A0N9VEV7)
  3-deoxy-alpha-D-manno-oct-2-ulosonate + CTP = CMP-3-deoxy-beta-D-manno-octulosonate + diphosphate [RHEA:23448]
